Tetrahydrofolate biosynthesis in Mesorhizobium sangaii

Class: Cofactor biosynthesis. Proteins placed by automatic annotation (unreviewed entries).

Sub-pathway: 2-amino-4-hydroxy-6-hydroxymethyl-7,8-dihydropteridine diphosphate from 7,8-dihydroneopterin triphosphate
Step 3 of 4: dihydroneopterin aldolase (EC 4.1.2.25). Genes: HNQ71_003704 (A0A841PJY6)
  7,8-dihydroneopterin = 6-hydroxymethyl-7,8-dihydropterin + glycolaldehyde [RHEA:10540]

Sub-pathway: 7,8-dihydrofolate from 2-amino-4-hydroxy-6-hydroxymethyl-7,8-dihydropteridine diphosphate and 4-aminobenzoate
Step 1 of 2: dihydropteroate synthase (EC 2.5.1.15). Genes: HNQ71_003703 (A0A841PLR5)
  (7,8-dihydropterin-6-yl)methyl diphosphate + 4-aminobenzoate = 7,8-dihydropteroate + diphosphate [RHEA:19949]
Step 2 of 2: tetrahydrofolate synthase (EC 6.3.2.17). Genes: HNQ71_002824 (A0A841PJB6)
  (6S)-5,6,7,8-tetrahydrofolyl-(gamma-L-Glu)(n) + L-glutamate + ATP = (6S)-5,6,7,8-tetrahydrofolyl-(gamma-L-Glu)(n+1) + ADP + phosphate + H(+) [RHEA:10580]

Sub-pathway: 5,6,7,8-tetrahydrofolate from 7,8-dihydrofolate
Step 1 of 1: dihydrofolate reductase (EC 1.5.1.3). Genes: HNQ71_003100 (A0A841P5H5)
  (6S)-5,6,7,8-tetrahydrofolate + NADP(+) = 7,8-dihydrofolate + NADPH + H(+) [RHEA:15009]

Not placed at a step:
Other members. Genes: HNQ71_003705 (A0A841PBL2)
